# Vesicle trafficking > multi-pathway trafficking regulation > clathrin coated vesicle (CCV) machinery > CCV accessory factor activities > clathrin assembly protein (AP180)

Organism: Manihot esculenta
Source: MapMan bin assignment (MapMan store resource 540)

Genes assigned to this bin (1):
- LOC110629426 (clathrin coat assembly protein AP180)

Identifier: 22.5.1.8.1
Parent bin: Vesicle trafficking > multi-pathway trafficking regulation > clathrin coated vesicle (CCV) machinery > CCV accessory factor activities
